L-histidine degradation into L-glutamate in Chanos chanos

Class: Amino-acid degradation. Proteins placed by automatic annotation (unreviewed entries).

Sub-pathway: N-formimidoyl-L-glutamate from L-histidine
Step 1 of 3: histidine ammonia-lyase (EC 4.3.1.3). Genes: hal (A0A6J2V290)
  L-histidine = trans-urocanate + NH4(+) [RHEA:21232]
Step 2 of 3: urocanate hydratase (EC 4.2.1.49). Genes: uroc1 (A0A6J2VLS9)
  4-imidazolone-5-propanoate = trans-urocanate + H2O [RHEA:13101]
Step 3 of 3: imidazolonepropionase (EC 3.5.2.7). Genes: amdhd1 (A0A6J2VUM8)
  4-imidazolone-5-propanoate + H2O = N-formimidoyl-L-glutamate [RHEA:23660]

Not placed at a step:
Other members. Genes: ftcd (A0A6J2V2B6)
